Organism: Salvia bowleyana
Source: MapMan bin assignment (PLAZA 5.0)

Genes assigned to this bin (2):
- SalBow7G1566
- SalBow7G4182

MapMan bin: Photosynthesis > photophosphorylation > photosystem II > photosynthetic acclimation > thylakoid grana stacking > regulatory factor (RIQ)
Identifier: 1.1.1.5.4.1
Parent bin: Photosynthesis > photophosphorylation > photosystem II > photosynthetic acclimation > thylakoid grana stacking
